Organism: Zea mays Il14H
Source: MaizeGDB_E2P2_Il14H E2P2 pathway table (computationally predicted pathway/genome database)

Steps:
1. a tetrahydrofolate + ATP + formate <=> an N10-formyltetrahydrofolate + ADP + phosphate (EC 6.3.4.3)
   enzyme: formate--tetrahydrofolate ligase, encoded by Zm00028ab322870
2. an N10-formyltetrahydrofolate + L-glutamate + ATP => an N10-formyltetrahydrofolate + ADP + phosphate (EC 6.3.2.17)
   no enzyme is linked to this step in the database
3. L-serine + a tetrahydrofolate <=> glycine + a 5,10-methylenetetrahydrofolate + H2O (EC 2.1.2.1)
   enzyme: glycine hydroxymethyltransferase, encoded by Zm00028ab030810, Zm00028ab050520, Zm00028ab057210, Zm00028ab106220, Zm00028ab149480, Zm00028ab165440, Zm00028ab175120, Zm00028ab326370, Zm00028ab376210, Zm00028ab388500, Zm00028ab409940
4. a 5,10-methylenetetrahydrofolate + L-glutamate + ATP => a 5,10-methylenetetrahydrofolate + ADP + phosphate (EC 6.3.2.17)
   no enzyme is linked to this step in the database
5. a tetrahydrofolate + L-glutamate + ATP => a tetrahydrofolate + ADP + phosphate (EC 6.3.2.17)
   enzyme: tetrahydrofolate synthase, encoded by Zm00028ab045140, Zm00028ab365900, Zm00028ab414630

Genes (15): Zm00028ab322870, Zm00028ab030810, Zm00028ab050520, Zm00028ab057210, Zm00028ab106220, Zm00028ab149480, Zm00028ab165440, Zm00028ab175120, Zm00028ab326370, Zm00028ab376210, Zm00028ab388500, Zm00028ab409940, Zm00028ab045140, Zm00028ab365900, Zm00028ab414630

The pathway described above is: folate polyglutamylation

Identifier: PWY-2161
Pathway class: Folate Biosynthesis
Evidence in the reference record: experimental

Summary (from the reference record of this pathway):
General background: Folates act as carriers of one-carbon units in bacterial, mammalian and plant tissues and have been found central to the biosynthesis of various elemental compounds, including glycine, methionine, formylmethionine, thymidylate, pantothenate and purine nucleotides [PMID 11337394]. Polyglutamylation of folates up to seven glutamates appears to be crucial since the turnover rate of those compounds is markedly increased [PMID 9190084] and meets the high demands for folates as observed in plants [PMID 11960743]. The turnover of polyglutamylated folates is realized in various pathways (see folate polyglutamylation II) ensuring the recycling and interconversion of those at high costs produced metabolites. The broad variety of folates biosynthesized in tetrahydrofolate biosynthesis II or folate transformations II form the substrates for the polyglutamylation (this pathway) and the pathway transforming the various folate species (see folate transformations I). About the pathway: Polyglutamylation probably takes place after the reduction step of dihydrofoalate to tetrahydrofolate inclusive the subsequent conversion of related derivatives. The addition of glutamate residues to folate occurs via γ-carboxy-links that represent a specific bond which cannot be cleaved by peptidases or proteases specific for α-carboxyl-linked peptide bonds and require the catalytic specificity of gamma-glutamyl hydrolase. The serine hydroxymethyltransferase converts 5,10-methylene-THF to tetrahydrofolate and possesses also a second catalytic activity converting 5,10-methenyl-tetrahydrofolate to 5-formyl-tetrahydrofolate in the presence of glycine [PMID 2201683] [PMID 1536856]. In the next reaction(s) folylpolyglutamate synthase catalyzes the stepwise formation of polyglutamates from various folates [PMID 11752472] which range from terahydrofolate polyglutamates over N10formyl-tetrahydrofolates to 5,10-methylene-tetrahydrofolates. The intermediary step of the reversible formation of N10formyl-tetrahydrofolate from tetrahydrofolate is carried out by formate-tetrahydrofolate ligase (syn. 10-formyl-THF synthetase) which has been demonstrated to possess a monofunctional activity in plants in contrast to the trifunctional complex in other eucaryotes [PMID 1644815] [PMID 12668769].
